Organism: Zea mays
Source: MapMan bin assignment (PLAZA 5.0)

Genes assigned to this bin (2):
- LOC103635893 (cullin-1-like)
- LOC103641392 (cullin-1)

MapMan bin: Protein homeostasis > ubiquitin-proteasome system > ubiquitin-fold protein conjugation > Cullin-based ubiquitylation complexes > SKP1-CUL1-FBX (SCF) E3 ubiquitin ligase complexes > scaffold component CUL1/CUL2
Identifier: 19.2.2.8.1.1
Parent bin: Protein homeostasis > ubiquitin-proteasome system > ubiquitin-fold protein conjugation > Cullin-based ubiquitylation complexes > SKP1-CUL1-FBX (SCF) E3 ubiquitin ligase complexes
